# Chloroalkane and chloroalkene degradation - Enterococcus faecium Aus0085
KEGG pathway efau00625
Organism: Enterococcus faecium Aus0085 (Prokaryotes > Bacteria > Bacilli > Enterococcus)
Genes are placed on KEGG's reference pathway by orthology. The organism may not use every step.
Class: Metabolism > Xenobiotics biodegradation and metabolism

Reactions
* Chloroacetic acid => Glycolate. Chloroacetic acid + H2O <=> Glycolate + Hydrochloric acid (R05287, EC 3.8.1.2). Catalysed by 2-haloacid dehalogenase: EFAU085_00166.
* trans-3-Chloro-2-propene-1-ol => trans-3-Chloroallyl aldehyde. trans-3-Chloro-2-propene-1-ol + NAD+ <=> trans-3-Chloroallyl aldehyde + NADH + H+ (R05233, EC 1.1.1.1). Catalysed by S-(hydroxymethyl)glutathione dehydrogenase / alcohol dehydrogenase: EFAU085_00267; acetaldehyde dehydrogenase / alcohol dehydrogenase: EFAU085_00197.
* cis-3-Chloro-2-propene-1-ol => cis-3-Chloroallyl aldehyde. cis-3-Chloro-2-propene-1-ol + NAD+ <=> cis-3-Chloroallyl aldehyde + NADH + H+ (R05234, EC 1.1.1.1). Catalysed by S-(hydroxymethyl)glutathione dehydrogenase / alcohol dehydrogenase: EFAU085_00267; acetaldehyde dehydrogenase / alcohol dehydrogenase: EFAU085_00197.
